cinnamate esters biosynthesis

Organism: Zea mays Oh7B
Source: MaizeGDB_E2P2_Oh7B E2P2 pathway table (computationally predicted pathway/genome database)

Identifier: PWY-5968
Pathway class: Cinnamate Biosynthesis
Evidence in the reference record: computational

Summary (from the reference record of this pathway):
Fragaria x ananassa fruits accumulate cinnamoyl glucose esters during fruit ripening. These esters may be the precursors of the extensive secondary metabolites that contribute to aroma and flavor of the fully ripe fruits. These glucosides either serves as storage compounds, activated intermediates or as bioactive defense compounds [PMID 17323078]. In Vanilla planifolia cultures, the induction of UDP-glc;trans cinnamic acid glucosyl-transferase happens after 24 hours after being elicited with kinetin [PMID 16668858]. trans-cinnamoyl-β-D-glucoside is an intermediate in the chlorogenic acid biosynthesis of Ipomoea batatas [PMID 6231280].

Reactions in order:
1. UDP-α-D-glucose + trans-cinnamate => UDP + trans-cinnamoyl-β-D-glucoside (EC 2.4.1.177; CINNAMATE-GLUCOSYLTRANSFERASE-RXN)
   enzyme: cinnamate beta-D-glucosyltransferase, encoded by Zm00038ab058510, Zm00038ab162070, Zm00038ab245420, Zm00038ab286740, Zm00038ab360900, Zm00038ab417000

Genes (6): Zm00038ab058510, Zm00038ab162070, Zm00038ab245420, Zm00038ab286740, Zm00038ab360900, Zm00038ab417000
